A KEGG organism pathway
Organism: Maricaulis maris (Prokaryotes > Bacteria > Alphaproteobacteria > Maricaulis)
Projected from a reference pathway through KEGG orthologs, so not all of it need apply to this organism.
Only part of this genome's gene assignments is listed here.

## Reactions
L-Glutamate <=> Ammonia + 2-Oxoglutarate. L-Glutamate + NAD+ + H2O <=> 2-Oxoglutarate + Ammonia + NADH + H+ (R00243, EC 1.4.1.2). Catalysed by glutamate dehydrogenase: Mmar10_2930.
L-Glutamate <=> Ammonia + 2-Oxoglutarate. L-Glutamate + NADP+ + H2O <=> 2-Oxoglutarate + Ammonia + NADPH + H+ (R00248, EC 1.4.1.13). Catalysed by glutamate synthase (NADPH) large chain: Mmar10_0302.
L-Glutamine + 2-Oxoglutarate => L-Glutamate. 2 L-Glutamate + NADP+ <=> L-Glutamine + 2-Oxoglutarate + NADPH + H+ (R00114, EC 1.4.1.13). Catalysed by glutamate synthase (NADPH) large chain: Mmar10_0302.
L-Glutamate => L-Glutamine. ATP + L-Glutamate + Ammonia <=> ADP + Orthophosphate + L-Glutamine (R00253, EC 6.3.1.2). Catalysed by glutamine synthetase: Mmar10_1330.
L-Glutamine => Ammonia + L-Glutamate. L-Glutamine + H2O <=> L-Glutamate + Ammonia (R00256, EC 3.5.1.2, 6.3.5.5). Catalysed by glutaminase: Mmar10_2917; carbamoyl-phosphate synthase small subunit: Mmar10_2132; phosphoribosylformylglycinamidine synthase subunit PurQ / glutaminase: Mmar10_1030.
L-Glutamine => Carbamoyl phosphate. 2 ATP + L-Glutamine + HCO3- + H2O <=> 2 ADP + Orthophosphate + L-Glutamate + Carbamoyl phosphate (R00575, EC 6.3.5.5). Catalysed by carbamoyl-phosphate synthase small subunit: Mmar10_2132.
L-Asparagine => L-Aspartate. L-Asparagine + H2O <=> L-Aspartate + Ammonia (R00485, EC 3.5.1.1). Catalysed by L-asparaginase / beta-aspartyl-peptidase: Mmar10_0025.
L-Aspartate => N-(L-Arginino)succinate. ATP + L-Citrulline + L-Aspartate <=> AMP + Diphosphate + N-(L-Arginino)succinate (R01954, EC 6.3.4.5). Catalysed by argininosuccinate synthase: Mmar10_2916.
N-(L-Arginino)succinate => Fumarate. N-(L-Arginino)succinate <=> Fumarate + L-Arginine (R01086, EC 4.3.2.1). Catalysed by argininosuccinate lyase: Mmar10_2371.

## Compounds on the reference map, across all species
Ammonia; Pyruvate; L-Glutamate; 2-Oxoglutarate; Oxaloacetate; L-Alanine; Succinate; L-Aspartate; L-Glutamine; Fumarate; L-Asparagine; Citrate; Carbamoyl phosphate; Succinate semialdehyde; 4-Aminobutanoate; D-Glucosamine 6-phosphate; D-Aspartate; N-Carbamoyl-L-aspartate; 2-Oxoglutaramate; N-Acetyl-L-aspartate; 2-Oxosuccinamate; 5-Phosphoribosylamine; N-(L-Arginino)succinate; N6-(1,2-Dicarboxyethyl)-AMP; (S)-1-Pyrroline-5-carboxylate; N-Acetylaspartylglutamate; beta-Citryl-L-glutamate; N-Acetylaspartylglutamylglutamate

Name of this pathway: Alanine, aspartate and glutamate metabolism - Maricaulis maris
KEGG pathway mmr00250
Class: Metabolism > Amino acid metabolism
